IgSF CAM signaling - Aquarana catesbeiana (American bullfrog)
KEGG pathway acat04517
Organism: Aquarana catesbeiana (American bullfrog) (Eukaryotes > Animals > Amphibians > Anura)
Genes are placed on KEGG's reference pathway by orthology. The organism may not use every step.

Interactions and regulation (reference wiring, genes placed by orthology):
  NRCAM binds NRCAM.
  NRCAM activates PLXNA1 group (PLXNA1, PLXNA3, PLXNA2, PLXNA4), ANK2/ANK3, EZR and KCNQ3/141114021 [KCNQ2].
  ANK2/ANK3 binds SPTBN4 group (SPTBN4, SPTBN5, SPTBN1, SPTAN1, SPTBN2).
  EZR binds ACTG1/ACTB.
  141116487 [F11R] group (141116487 [F11R], 141116508 [F11R], 141116670 [F11R], 141117507 [F11R], 141129496 [F11R]) binds 141116487 [F11R] group.
  141116487 [F11R] group activates AFDN, RAPGEF2, the complex of PARD3 + PARD6B/PARD6G + PRKCI and TJP2.
  RAPGEF2 activates RAP1A/RAP1B.
  AFDN activates RAP1A/RAP1B.
  NFASC binds NRCAM.
  CNTN1 binds NRCAM.
  GLDN binds NRCAM.
  NTN1/NTN3/141110906 [NTN1] binds DCC.
  DCC activates PTK2, NCK1, PAK1 and PLCG1/PLCG2/141144060 [PLCG1].
  PTK2 activates FYN/SRC.
  FYN/SRC activates RHOA/RHOC/141108294 [RHOA].
  PLCG1/PLCG2/141144060 [PLCG1] activates D-myo-Inositol 1,4,5-trisphosphate.
  PAK1 activates CDC42 and 141101732 [RAC1]/141101733 [RAC1]/141101734 [RAC1].
  NCK1 activates CDC42 and 141101732 [RAC1]/141101733 [RAC1]/141101734 [RAC1].
  NTN1/NTN3/141110906 [NTN1] binds the complex of UNC5B group (UNC5B, UNC5C, UNC5D, UNC5A) + DCC.
  The complex of UNC5B group + DCC activates PTPN11/141111074 [PTPN11].
  SRC activates the complex of UNC5B group + DCC by phosphorylation.
  PTK2 activates the complex of UNC5B group + DCC by phosphorylation.
  ITGA5/ITGB3 binds 141116487 [F11R] group.
  ITGAL/ITGB2 binds 141116487 [F11R] group.
  JAM2/JAM3 binds JAM2.
  JAM2 activates the complex of PARD3 + PARD6B/PARD6G + PRKCI and TJP2.
  ITGA4 group (ITGA4, 141144314 [ITGB1], 141144315 [ITGB1], 141144316 [ITGB1], 141144317 [ITGB1]) binds JAM2.
  JAM2/JAM3 binds JAM3.
  JAM3 activates the complex of PARD3 + PARD6B/PARD6G + PRKCI and TJP2.
  VSIG8/CXADR binds JAM3.
  ITGB2 group (ITGB2, 141148135 [ITGAM], 141148136 [ITGAM], 141148137 [ITGAM]) binds JAM3.
  L1CAM binds L1CAM.
  L1CAM activates KDR, FGFR1, PLXNA1 group, ANK2/ANK3 and EZR.
  CNTN1 binds L1CAM.
  GLDN binds NFASC.
  NFASC activates ANK2/ANK3, EZR and SCN8A.
  SLIT1/SLIT2 binds ROBO1.
  ROBO1 activates ABL1.
  ROBO1 inhibits AKT2/AKT1.
  ABL1 inhibits CTNNB1 by phosphorylation.
  CTNNB1 binds CDH2.
  AKT2/AKT1 inhibits GSK3B by phosphorylation.
  GSK3B inhibits CTNNB1 by phosphorylation.
  ROBO3 activates ROBO1.
  ITGB2 binds JAM3.
  ITGA5/ITGB3 binds JAM3.
  IGSF5 binds IGSF5.
  IGSF5 activates MAGI1.
  JAM3 binds VSIG8/CXADR.
  VSIG8/CXADR activates MPDZ and MAGI1.
  MAGI1 activates RAP1A/RAP1B.
  VSIG8/CXADR binds VSIG8/CXADR.
  NRCAM binds NFASC.
  The complex of CNTNAP1 + CNTN1 binds NFASC.
  NPHS1 activates NCK1.
  NCK1 activates the complex of WASL + PAK4 group (PAK4, PAK6, PAK1, PAK2, PAK3, PAK5).
  The complex of WASL + PAK4 group activates ACTG1/ACTB.
  ESAM binds ESAM.
  ESAM activates MAGI1.
  CLMP binds CLMP.
  CNTN1 binds CNTN1.
  CNTN1 activates EPB41L1/EPB41L2/EPB41L3 and FYN.
  EPB41L1/EPB41L2/EPB41L3 binds SPTAN1/SPTBN2.
  NFASC binds CNTN1.
  L1CAM binds CNTN1.
  NRCAM binds CNTN1.
  PTPRZ1 binds CNTN1.
  CNTNAP1 activates CNTN1.
  SLIT2 binds the complex of ROBO1 + ROBO4.
  The complex of ROBO1 + ROBO4 activates UNC5B group, CDC42, PXN and GIT1.
  UNC5B group inhibits KDR.
  GIT1 inhibits ARF6/141107780 [ARF6].
  ARF6/141107780 [ARF6] activates 141101732 [RAC1]/141101733 [RAC1]/141101734 [RAC1].
  PXN inhibits ARF6/141107780 [ARF6].
  CDC42 activates BAIAP2/141110946 [BAIAP2].
  BAIAP2/141110946 [BAIAP2] indirectly activates ACTG1/ACTB.
  PTPRD/PTPRF/PTPRS binds PTPRD/PTPRF/PTPRS.
  PTPRD/PTPRF/PTPRS activates PPFIA3/PPFIA1/PPFIA2, the complex of CASKIN2/CASKIN1 + CASK and TRIO.
  PPFIA3/PPFIA1/PPFIA2 activates ERC1, RIMS1, GIT1 and GRIP2/GRIP1.
  TRIO activates RHOA/RHOC/141108294 [RHOA] and 141101732 [RAC1]/141101733 [RAC1]/141101734 [RAC1].
  LRRC4B binds PTPRD/PTPRF/PTPRS.
  LRRC4C binds PTPRF.
  NPHS1 binds NPHS1.
  NPHS1 activates CD2AP and the complex of PARD3 + PARD6B/PARD6G + PRKCI.
  NCK1 indirectly activates WASL.
  WASL indirectly activates ARPC5 group (ARPC5, ARPC4, ARPC3, ARPC1A, ARPC1B, ACTR2, ARPC2, 141108001 [ARPC1A_B], 141113776 [ARPC1A_B]).
  ARPC5 group activates ACTG1/ACTB.
  CD2AP indirectly activates NPHS2.
  NPHS2 activates TRPC6 and ACTG1/ACTB.
  MAGI1/MAGI2 activates ACTG1/ACTB.
  NTRK3 binds PTPRS.
  PTPRS activates CTNNB1 by dephosphorylation.
  CTNNB1 binds 141112870 [CDH1] group (141112870 [CDH1], 141112871 [CDH1], 141112873 [CDH1], 141112874 [CDH1], 141112875 [CDH1]).
  SLITRK1/SLITRK6/SLITRK2 binds PTPRS.
  IL1RAP binds PTPRD.
  PTPRD activates MTSS2/MTSS1/141113484 [MTSS1].
  NLGN3 group (NLGN3, NLGN4X, NLGN2, NLGN1) binds PTPRD.
  MPZ binds MPZ.
  RHOA group (RHOA, RHOC, 141108294 [RHOA], 141101732 [RAC1], 141101733 [RAC1], 141101734 [RAC1]) indirectly activates PTK2, BCAR1, PXN and MYLK3 group (MYLK3, MYLK2, MYLK4, MYLK, 141114197 [MYLK]).
  RHOA group activates RDX/EZR/141108702 [MSN] and ACTN4/ACTN1.
  ACTN4/ACTN1 binds ACTG1/ACTB.
  RDX/EZR/141108702 [MSN] binds ACTG1/ACTB.
  PRKCB/PRKCG/141114265 [PRKCA] indirectly activates MAPK11 group (MAPK11, 141102953 [P38], 141128672 [P38], 141131925 [P38]), MAPK10/141106367 [JNK] and MAPK1.
  SLITRK1/SLITRK3/SLITRK2 binds PTPRD.
  NECTIN3 group (NECTIN3, NECTIN2, NECTIN1, NECTIN4) binds NECTIN2/NECTIN1.
  NECTIN2/NECTIN1 activates AFDN.
  AFDN activates LMO7, SSX2IP/141134053 [SSX2IP], ACTN4/ACTN1, SORBS1, VCL and CDC42.
  SSX2IP/141134053 [SSX2IP] activates ACTG1/ACTB.
  LMO7 activates ACTG1/ACTB.
  ACTN4/ACTN1 activates ACTG1/ACTB.
  CDC42 indirectly activates IQGAP1.
  RAP1A/RAP1B indirectly activates IQGAP1.
  SORBS1 activates ACTG1/ACTB.
  VCL activates ACTG1/ACTB.
  GD1b/D-Galactosyl-N-acetyl-D-galactosaminyl-(N-acetylneuraminyl)-D-galactosyl-D-glucosylceramide/N-Acetylneuraminyl-D-galactosyl-N-acetyl-D-galactosaminyl-(N-acetylneuraminyl)-D-galactosyl-D-glucosylceramide binds MAG.
  MAG activates TUBA1B group (TUBA1B, TUBA8, TUBB, TUBB3, TUBB1, TUBB4A, TUBB6, 141127513 [TUBA], 141127516 [TUBA], 141128652 [TUBA], 141131759 [TUBA], 141131761 [TUBA], 141147168 [TUBA], 141147173 [TUBA], 141147174 [TUBA], 141147175 [TUBA], 141147176 [TUBA], 141147177 [TUBA], 141104530 [TUBB], 141108324 [TUBB], 141108325 [TUBB], 141144885 [TUBB]) and DYNLL2/DYNLL1.
  NECTIN3 group binds NECTIN3.
  NECTIN3 activates AFDN.
  TIGIT binds NECTIN3.
  NECTIN2/NECTIN1/NECTIN4 binds NECTIN4.
  NECTIN4 activates AFDN.
  CADM4 group (CADM4, CADM1, CADM2, CADM3, NECTIN2, NECTIN1) binds CADM3.
  CADM3 activates CASK, PALS2 and EPB41L1/EPB41L2/EPB41L3.
  PALS2 indirectly activates ACTG1/ACTB.
  CASK indirectly activates ACTG1/ACTB.
  EPB41L1/EPB41L2/EPB41L3 indirectly activates ACTG1/ACTB.
  CADM1 group (CADM1, CADM2, NECTIN3, CADM3) binds CADM1.
  CADM1 activates CASK, PALS2 and EPB41L1/EPB41L2/EPB41L3.
  141117754 [SLAMF6] binds 141117754 [SLAMF6].
  141117754 [SLAMF6] activates SH2D1A, SH2D1B, PTPN6/PTPN11/141111074 [PTPN11], INPP5D and CSK.
  SH2D1A activates FYN/LCK.
  FYN/LCK activates PRKCQ and INPP5D by phosphorylation.
  INPP5D indirectly activates DOK2.
  DOK2 indirectly activates RASA1.
  SH2D1B activates FYN.
  FYN activates PLCG1/PLCG2/141144060 [PLCG1] by phosphorylation.
  PLCG1/PLCG2/141144060 [PLCG1] indirectly activates Calcium cation.
  PLCG1/PLCG2/141144060 [PLCG1] indirectly activates MAPK1.
  CRTAM binds CADM1.
  141145026 [CD226] activates the complex of ITGAL/ITGB2 + FYN and GRB2.
  GRB2 indirectly activates PIK3R3 group (PIK3R3, PIK3R2, PIK3R1, PIK3CD, PIK3CB, PIK3CA).
  PIK3R3 group indirectly activates AKT2/AKT1.
  AKT2/AKT1 inhibits FOXO1 by phosphorylation.
  VAV3/VAV2/VAV1 indirectly activates PLCG1/PLCG2/141144060 [PLCG1].
  141129534 [CD80] binds CD28.
  CD28 activates PIK3R3 group and GRB2.
  PIK3R3 group indirectly activates PDPK1.
  PDPK1 indirectly activates AKT2/AKT1.
  141129354 [CD86] binds CD28.
  NECTIN3 binds TIGIT.
  TIGIT activates GRB2.
  GRB2 activates INPP5D.
  INPP5D indirectly inhibits MAP2K1, PIK3R3 group and TRAF6.

Genes:
  MYLK3 (141112758): myosin light chain kinase 3 isoform X1 [K00907; EC 2.7.11.18]
  MYLK2 (141113950): myosin light chain kinase 2, skeletal/cardiac muscle [K00907; EC 2.7.11.18]
  141114197: myosin-light-chain kinase [K00907; EC 2.7.11.18]
  MYLK4 (141144870): myosin light chain kinase family member 4 isoform X1 [K00907; EC 2.7.11.18]
  MYLK (141147279): myosin light chain kinase, smooth muscle isoform X1 [K00907; EC 2.7.11.18]
  PIK3CD (141111334): phosphatidylinositol 4,5-bisphosphate 3-kinase catalytic subunit delta isoform [K00922; EC 2.7.1.153]
  PIK3CB (141139587): phosphatidylinositol 4,5-bisphosphate 3-kinase catalytic subunit beta isoform isoform X1 [K00922; EC 2.7.1.153]
  PIK3CA (141139779): phosphatidylinositol 4,5-bisphosphate 3-kinase catalytic subunit alpha isoform [K00922; EC 2.7.1.153]
  PLCG1 (141113325): 1-phosphatidylinositol 4,5-bisphosphate phosphodiesterase gamma-1 [K01116; EC 3.1.4.11]
  141144060: phosphatidylinositol phospholipase C, gamma-1 [K01116; EC 3.1.4.11]
  CTNNB1 (141144584): catenin beta-1 [K02105]
  PIK3R3 (141103897): phosphatidylinositol 3-kinase regulatory subunit gamma [K02649]
  PIK3R2 (141108210): phosphatidylinositol 3-kinase regulatory subunit beta [K02649]
  PIK3R1 (141133751): phosphatidylinositol 3-kinase regulatory subunit alpha isoform X1 [K02649]
  141114265: classical protein kinase C alpha type [K02677; EC 2.7.11.13]
  GSK3B (141129467): glycogen synthase kinase-3 beta [K03083; EC 2.7.11.26]
  INPP5D (141139514): phosphatidylinositol 3,4,5-trisphosphate 5-phosphatase 1 isoform X1 [K03084; EC 3.1.3.86]
  TRAF6 (141111950): TNF receptor-associated factor 6 [K03175; EC 2.3.2.27]
  141112541: fibrinogen alpha chain [K03903]
  FGB (141112531): fibrinogen beta chain [K03904]
  FGG (141112557): fibrinogen gamma chain [K03905]
  PARD3 (141144318): partitioning defective 3 homolog isoform X1 [K04237]
  RASA1 (141135898): ras GTPase-activating protein 1 isoform X1 [K04352]
  RAP1A (141128449): ras-related protein Rap-1A [K04353]
  FGFR1 (141133155): fibroblast growth factor receptor 1 isoform X1 [K04362; EC 2.7.10.1]
  GRB2 (141114465): growth factor receptor-bound protein 2 isoform X1 [K04364]
  MAP2K1 (141131231): dual specificity mitogen-activated protein kinase kinase 1 [K04368; EC 2.7.12.2]
  MAPK1 (141141353): mitogen-activated protein kinase 1 [K04371; EC 2.7.11.24]
  141101732: Ras-related C3 botulinum toxin substrate 1 [K04392]
  141101733: Ras-related C3 botulinum toxin substrate 1 [K04392]
  141101734: Ras-related C3 botulinum toxin substrate 1 [K04392]
  CDC42 (141111241): cell division control protein 42 homolog isoform X1 [K04393]
  PAK1 (141126824): serine/threonine-protein kinase PAK 1 [K04409; EC 2.7.11.1]
  PAK2 (141139470): serine/threonine-protein kinase PAK 2 [K04410; EC 2.7.11.1]
  141106367: mitogen-activated protein kinase 8/9/10 (c-Jun N-terminal kinase) [K04440; EC 2.7.11.24]
  MAPK10 (141108462): mitogen-activated protein kinase 10 isoform X1 [K04440; EC 2.7.11.24]
  141102953: p38 MAP kinase [K04441; EC 2.7.11.24]
  141128672: p38 MAP kinase [K04441; EC 2.7.11.24]
  141131925: p38 MAP kinase [K04441; EC 2.7.11.24]
  MAPK11 (141131927): mitogen-activated protein kinase 11 [K04441; EC 2.7.11.24]
  AKT2 (141107629): RAC-beta serine/threonine-protein kinase [K04456; EC 2.7.11.1]
  AKT1 (141116983): RAC-alpha serine/threonine-protein kinase isoform X1 [K04456; EC 2.7.11.1]
  RHOA (141102739): transforming protein RhoA [K04513]
  141108294: Ras homolog gene family, member A [K04513]
  RHOC (141128436): rho-related GTP-binding protein RhoC [K04513]
  APP (141129208): amyloid beta A4 protein [K04520]
  IL1RAP (141139861): interleukin-1 receptor accessory protein isoform X1 [K04723]
  SCN8A (141127353): voltage-gated sodium channel type VIII alpha [K04840]
  141132666: potassium voltage-gated channel Shaker-related subfamily A member 1 [K04874]
  141128398: potassium voltage-gated channel Shaker-related subfamily A member 2 [K04875]
  KCNA4 (141112082): potassium voltage-gated channel Shaker-related subfamily A member 4 [K04877]
  141132667: potassium voltage-gated channel Shaker-related subfamily A member 6 [K04879]
  141114021: potassium voltage-gated channel KQT-like subfamily member 2 [K04927]
  KCNQ3 (141145512): potassium voltage-gated channel KQT-like subfamily member 3 [K04928]
  TRPC6 (141126970): transient receptor potential cation channel subfamily C member 6 [K04969]
  KDR (141114970): vascular endothelial growth factor receptor 2 [K05098; EC 2.7.10.1]
  NTRK3 (141131301): NT-3 growth factor receptor isoform X1 [K05101; EC 2.7.10.1]
  141129534: CD80 antigen [K05412]
  141129354: T-lymphocyte activation antigen CD86-like [K05413]
  141110946: BAI1-associated protein 2 [K05627]
  BAIAP2 (141113631): BAI1-associated protein 2 [K05627]
  MAGI2 (141131837): atrophin-1 interacting protein 1 [K05629]
  MAGI1 (141103038): atrophin-1 interacting protein 3 (BAI1-associated protein 1) [K05631]
  141112870: cadherin-1-like [K05689]
  141112871: cadherin-1-like [K05689]
  141112873: cadherin-1-like [K05689]
  141112874: cadherin-1-like [K05689]
  141112875: blastomere cadherin-like [K05689]
  ACTG1 (141113637): actin, cytoplasmic 2 [K05692]
  ACTB (141146683): actin, cytoplasmic 1 [K05692]
  PTPRF (141103867): receptor-type tyrosine-protein phosphatase F [K05695; EC 3.1.3.48]
  PTPN6 (141105539): tyrosine-protein phosphatase non-receptor type 6 [K05697; EC 3.1.3.48]
  ACTN4 (141107784): alpha-actinin-4 isoform X1 [K05699]
  ACTN1 (141117779): alpha-actinin-1 isoform X1 [K05699]
  VCL (141106209): vinculin isoform X1 [K05700]
  AFDN (141140397): afadin [K05702]
  FYN (141140198): tyrosine-protein kinase Fyn isoform X1 [K05703; EC 2.7.10.2]
  SRC (141113437): proto-oncogene tyrosine-protein kinase Src isoform X1 [K05704; EC 2.7.10.2]
  ITGAL (141148117): (RefSeq) integrin alpha-L [K05718]
  141144314: integrin beta-1-A-like [K05719]
  141144315: integrin beta-1-A-like [K05719]
  141144316: integrin beta-1-A-like isoform X1 [K05719]
  141144317: integrin beta-1-A [K05719]
  PTK2 (141145535): focal adhesion kinase 1 [K05725; EC 2.7.10.2]
  BCAR1 (141112524): breast cancer anti-estrogen resistance protein 1 isoform X1 [K05726]
  CSK (141131576): C-terminal Src kinase [K05728; EC 2.7.10.4]
  VAV3 (141103421): guanine nucleotide exchange factor VAV3 [K05730]
  VAV2 (141108206): guanine nucleotide exchange factor VAV2 isoform X1 [K05730]
  VAV1 (141128186): proto-oncogene vav [K05730]
  PAK3 (141108110): serine/threonine-protein kinase PAK 3 isoform X1 [K05733; EC 2.7.11.1]
  PAK4 (141107793): serine/threonine-protein kinase PAK 4 isoform X1 [K05734; EC 2.7.11.1]
  PAK6 (141117244): serine/threonine-protein kinase PAK 6 [K05735; EC 2.7.11.1]
  PAK5 (141141005): serine/threonine-protein kinase PAK 5 isoform X1 [K05736; EC 2.7.11.1]
  GIT1 (141129071): ARF GTPase-activating protein GIT1 isoform X1 [K05737]
  ARPC5 (141103601): actin-related protein 2/3 complex subunit 5 [K05754]
  ARPC4 (141102933): actin-related protein 2/3 complex subunit 4 isoform X1 [K05755]
  ARPC3 (141139872): actin-related protein 2/3 complex subunit 3 [K05756]
  141108001: actin related protein 2/3 complex, subunit 1A/1B [K05757]
  141113776: actin related protein 2/3 complex, subunit 1A/1B [K05757]
  ARPC1A (141146651): actin-related protein 2/3 complex subunit 1A isoform X1 [K05757]
  ARPC1B (141146652): actin-related protein 2/3 complex subunit 1B [K05757]
  ARPC2 (141148084): actin-related protein 2/3 complex subunit 2 [K05758]
  PXN (141143274): paxillin [K05760]
  RDX (141127223): radixin [K05762]
  141108702: moesin [K05763]
  LYN (141145181): tyrosine-protein kinase Lyn [K05854; EC 2.7.10.2]
  LCK (141128215): lymphocyte cell-specific protein tyrosine kinase [K05856; EC 2.7.10.2]
  PLCG2 (141112825): 1-phosphatidylinositol 4,5-bisphosphate phosphodiesterase gamma-2 isoform X1 [K05859; EC 3.1.4.11]
  PRKCI (141139757): protein kinase C iota type [K06069; EC 2.7.11.13]
  NECTIN2 (141110655): (RefSeq) nectin-2 isoform X1 [K06081]
  NECTIN1 (141110866): (RefSeq) nectin-1 isoform X1 [K06081]
  LMO7 (141127632): F-box protein 20 [K06084]
  SSX2IP (141103725): synovial sarcoma, X breakpoint 2 interacting protein [K06085]
  141134053: synovial sarcoma, X breakpoint 2 interacting protein [K06085]
  SORBS1 (141106083): sorbin and SH3 domain containing protein 1 [K06086]
  141116487: junctional adhesion molecule A-like [K06089]
  141116508: junctional adhesion molecule A-like [K06089]
  141116670: junctional adhesion molecule A-like [K06089]
  141117507: junctional adhesion molecule A-like [K06089]
  141129496: uncharacterized protein isoform X1 [K06089]
  PARD6B (141113914): partitioning defective 6 homolog beta [K06093]
  PARD6G (141144992): partitioning defective 6 homolog gamma [K06093]
  MPDZ (141148230): multiple PDZ domain protein [K06095]
  TJP2 (141147437): tight junction protein 2 [K06098]
  CASK (141128792): calcium/calmodulin-dependent serine protein kinase [K06103; EC 2.7.11.1]
  SPTAN1 (141108458): spectrin alpha, non-erythrocytic (fodrin) [K06114]
  SPTBN4 (141107640): spectrin beta, non-erythrocytic 1/4/5 [K06115]
  SPTBN5 (141116536): spectrin beta, non-erythrocytic 1/4/5 [K06115]
  SPTBN1 (141140975): spectrin beta, non-erythrocytic 1/4/5 [K06115]
  PDPK1 (141148912): 3-phosphoinositide-dependent protein kinase 1 [K06276; EC 2.7.11.1]
  141148135: integrin alpha-M-like [K06461]
  141148136: integrin alpha-D-like isoform X1 [K06461]
  141148137: integrin alpha-M-like [K06461]
  ITGB2 (141146835): integrin beta-2 [K06464]
  CD28 (141146770): (RefSeq) T-cell-specific surface glycoprotein CD28 [K06470]
  ITGA4 (141146937): integrin alpha-4 [K06483]
  ITGA5 (141127321): integrin alpha-5 [K06484]
  NCAM1 (141111086): (RefSeq) neural cell adhesion molecule 1 isoform X1 [K06491]
  NCAM2 (141129200): (RefSeq) neural cell adhesion molecule 2 [K06491]
  ITGB3 (141114148): integrin beta-3 [K06493]
  L1CAM (141108600): (RefSeq) neural cell adhesion molecule L1 isoform X1 [K06550]
  141105226: killer cell lectin-like receptor subfamily B member 1B allele B [K06563]
  141133200: hepatic lectin-like isoform X1 [K06563]
  141133201: hepatic lectin-like isoform X1 [K06563]
  141133202: CD209 antigen-like protein C isoform X1 [K06563]
  141133251: hepatic lectin-like [K06563]
  141133256: hepatic lectin-like [K06563]
  141145026: CD226 antigen-like isoform X1 [K06567]
  NECTIN3 (141128669): (RefSeq) nectin-3 isoform X1 [K06592]
  NECTIN4 (141116501): poliovirus receptor-related 4 [K06593]
  ABL1 (141108656): abelson tyrosine-protein kinase 1 [K06619; EC 2.7.10.2]
  JAM2 (141129203): (RefSeq) junctional adhesion molecule B isoform X1 [K06735]
  CDH2 (141145129): (RefSeq) cadherin-2 isoform X1 [K06736]
  ROBO1 (141129178): roundabout, axon guidance receptor 1 [K06753]
  ROBO3 (141111179): roundabout, axon guidance receptor 3 [K06755]
  NRCAM (141131997): neuronal cell adhesion molecule [K06756]
  NFASC (141128502): neurofascin [K06757]
  CNTN1 (141131999): contactin 1 [K06759]
  DCC (141131969): deleted in colorectal carcinoma [K06765]
  MPZ (141116895): (RefSeq) myelin protein P0 isoform X1 [K06770]
  MAG (141110394): (RefSeq) myelin-associated glycoprotein isoform X1 [K06771]
  PTPRD (141148057): receptor-type tyrosine-protein phosphatase delta [K06777; EC 3.1.3.48]
  PTPRS (141104762): receptor-type tyrosine-protein phosphatase S [K06778; EC 3.1.3.48]
  CADM3 (141116444): cell adhesion molecule 3 [K06780]
  CADM1 (141110787): cell adhesion molecule 1 [K06781]
  CADM2 (141129176): cell adhesion molecule 2 [K06782]
  CADM4 (141110569): cell adhesion molecule 4 [K06783]
  ROBO4 (141111182): roundabout, axon guidance receptor 4 [K06784]
  JAM3 (141111223): junctional adhesion molecule 3 [K06785]
  IGSF5 (141129288): junctional adhesion molecule 4 [K06786]
  ESAM (141111177): endothelial cell adhesion molecule [K06787]
  VSIG8 (141117040): coxsackievirus and adenovirus receptor [K06788]
  CXADR (141129195): coxsackievirus and adenovirus receptor [K06788]
  CLMP (141111326): adipocyte-specific adhesion molecule [K06789]
  PLXNA1 (141102892): plexin A [K06820]
  PLXNA3 (141108305): plexin A [K06820]
  PLXNA2 (141128469): plexin A [K06820]
  PLXNA4 (141131766): plexin A [K06820]
  SLIT1 (141105503): slit 1 [K06838]
  SLIT2 (141116921): slit 2 [K06839]
  141110906: netrin 1 [K06843]
  NTN1 (141113716): netrin 1 [K06843]
  NTN3 (141148844): netrin 1 [K06843]
  FOXO1 (141127089): forkhead box protein O1 [K07201]
  141111074: tyrosine-protein phosphatase non-receptor type 11 [K07293; EC 3.1.3.48]
  PTPN11 (141139624): tyrosine-protein phosphatase non-receptor type 11 [K07293; EC 3.1.3.48]
  NCK1 (141139425): NCK adaptor protein 1 [K07365]
  141127513: tubulin alpha [K07374]
  141127516: tubulin alpha [K07374]
  TUBA1B (141127517): tubulin alpha-1B chain [K07374]
  141128652: tubulin alpha [K07374]
  141131759: tubulin alpha [K07374]
  141131761: tubulin alpha [K07374]
  TUBA8 (141132748): tubulin alpha-8 chain [K07374]
  141147168: tubulin alpha [K07374]
  141147173: tubulin alpha [K07374]
  141147174: tubulin alpha [K07374]
  141147175: tubulin alpha [K07374]
  141147176: tubulin alpha [K07374]
  141147177: tubulin alpha [K07374]
  141104530: tubulin beta [K07375]
  TUBB (141107881): tubulin beta chain [K07375]
  141108324: tubulin beta [K07375]
  141108325: tubulin beta [K07375]
  TUBB3 (141112867): tubulin beta-3 chain [K07375]
  TUBB1 (141114087): tubulin beta-1 chain [K07375]
  TUBB4A (141133425): tubulin beta-4A chain isoform X1 [K07375]
  141144885: tubulin beta [K07375]
  TUBB6 (141145046): tubulin beta-6 chain [K07375]
  NLGN3 (141108840): neuroligin [K07378]
  NLGN4X (141128830): neuroligin [K07378]
  NLGN2 (141133679): neuroligin [K07378]
  NLGN1 (141139771): neuroligin [K07378]
  CNTNAP1 (141114530): contactin associated protein 1 [K07379]
  CNTNAP2 (141144602): contactin associated protein-like 2 [K07380]
  UNC5B (141106171): netrin receptor unc-5 [K07521]
  UNC5C (141109920): netrin receptor unc-5 [K07521]
  UNC5D (141131182): netrin receptor unc-5 [K07521]
  UNC5A (141132254): netrin receptor unc-5 [K07521]
  LRRC4C (141111945): netrin-G1 ligand [K07523]
  RAP1B (141132079): ras-related protein Rap-1b [K07836]
  141107780: ADP-ribosylation factor 6 [K07941]
  ARF6 (141117198): ADP-ribosylation factor 6 [K07941]
  SH2D1B (141127986): SH2 domain-containing protein 1B [K07989]
  SH2D1A (141108136): SH2 domain-containing protein 1A [K07990]
  EZR (141140342): ezrin [K08007]
  RAPGEF2 (141112821): rap guanine nucleotide exchange factor 2 isoform X1 [K08018]
  PTPRZ1 (141131946): receptor-type tyrosine-protein phosphatase zeta [K08114; EC 3.1.3.48]
  TRIO (141144735): triple functional domain protein [K08810; EC 2.7.11.1]
  ANK2 (141110949): ankyrin-2 [K09255]
  ANK3 (141105987): ankyrin-3 [K09259]
  141101800: myosin-11 isoform X1 [K10352]
  DYNLL2 (141128661): dynein light chain LC8-type [K10418]
  DYNLL1 (141143053): dynein light chain LC8-type [K10418]
  MYL6 (141127480): myosin light chain 6 [K12751]
  141146614: myosin light chain 6 [K12751]
  MYL9 (141113433): myosin regulatory light polypeptide 9 [K12755]
  141145083: myosin regulatory light chain 12 [K12757]
  CD2AP (141139300): CD2-associated protein [K13738]
  RIMS1 (141140032): regulating synaptic membrane exocytosis protein 1 [K15291]
  ERC1 (141132775): ELKS/RAB6-interacting/CAST family member 1 [K16072]
  TIGIT (141129398): T-cell immunoreceptor with Ig and ITIM domains [K16350]
  LRRC4B (141110195): netrin-G3 ligand [K16360]
  CRTAM (141111167): (RefSeq) cytotoxic and regulatory T-cell molecule [K16361]
  GLDN (141131428): gliomedin [K16364]
  IQGAP1 (141131375): Ras GTPase-activating-like protein IQGAP1 [K16848]
  141117754: uncharacterized protein [K16852]
  ACTR2 (141140745): actin-related protein 2 [K17260]
  PRKCQ (141131743): novel protein kinase C theta type [K18052; EC 2.7.11.13]
  NPHS2 (141103448): podocin [K18268]
  PRKCB (141148777): protein kinase C beta type [K19662; EC 2.7.11.13]
  PRKCG (141110934): protein kinase C gamma type isoform X1 [K19663; EC 2.7.11.13]
  MTSS2 (141112661): metastasis suppressor protein 1 [K20128]
  141113484: metastasis suppressor protein 1 [K20128]
  MTSS1 (141145492): metastasis suppressor protein 1 [K20128]
  DOK2 (141133113): docking protein 2 [K20234]
  GRIP2 (141102854): glutamate receptor-interacting protein [K20251]
  GRIP1 (141132085): glutamate receptor-interacting protein [K20251]
  CASKIN2 (141114477): CASK-interacting protein [K21952]
  CASKIN1 (141148764): CASK-interacting protein [K21952]
  WASL (141131936): actin nucleation-promoting factor WASL isoform X1 [K23612]
  SPTBN2 (141112358): spectrin beta, non-erythrocytic 2 [K23932]
  EPB41L1 (141113427): band 4.1-like protein 1/2/3 [K23961]
  EPB41L2 (141140277): band 4.1-like protein 1/2/3 [K23961]
  EPB41L3 (141145076): band 4.1-like protein 1/2/3 [K23961]
  NPHS1 (141110308): nephrin [K24496]
  SLITRK1 (141127660): SLIT and NTRK-like protein 1 [K25832]
  SLITRK2 (141108056): SLIT and NTRK-like protein 2 [K25833]
  SLITRK3 (141139733): SLIT and NTRK-like protein 3 [K25834]
  SLITRK6 (141127662): SLIT and NTRK-like protein 6 [K25837]
  PPFIA3 (141110739): liprin-alpha [K26226]
  PPFIA1 (141111976): liprin-alpha [K26226]
  PPFIA2 (141132149): liprin-alpha [K26226]
  PALS2 (141144429): MAGUK p55 subfamily member 6 [K28619]
